A KEGG organism pathway
Organism: Candidatus Campylobacter infans (Prokaryotes > Bacteria > Campylobacterota > Campylobacter)
Derived from the reference map by orthology, which does not show that the pathway is active here.

Genes
- recJ (CINF_1612): single-stranded DNA-specific exonuclease [K07462; EC 3.1.-.-]
- ssb (CINF_0198): single-stranded DNA binding protein [K03111]
- CINF_0633: single-stranded DNA-binding protein [K03111]
- CINF_0635: single-stranded DNA-binding protein [K03111]
- CINF_1264: hypothetical protein [K03111]
- CINF_1647: single-stranded DNA-binding protein [K03111]
- recR (CINF_1199): recombination protein [K06187]
- recA (CINF_1752): recombinase [K03553]
- ruvA (CINF_1368): RuvABC resolvasome, subunit RuvA [K03550]
- ruvB (CINF_0328): RuvABC resolvasome, subunit RuvB [K03551; EC 5.6.2.4]
- ruvC (CINF_1758): RuvABC resolvasome, subunit RuvC [K01159; EC 3.1.21.10]
- recG (CINF_0780): ATP-dependent DNA helicase [K03655; EC 5.6.2.4]
- dnaE (CINF_1749): DNA polymerase III, alpha subunit [K02337; EC 2.7.7.7]
- dnaN (CINF_0002): DNA polymerase III, beta subunit [K02338; EC 2.7.7.7]
- dnaX (CINF_1127): DNA polymerase III, gamma and tau subunits [K02343; EC 2.7.7.7]
- holA (CINF_0200): DNA polymerase III, delta subunit [K02340; EC 2.7.7.7]
- holB (CINF_0989): DNA polymerase III, delta prime subunit [K02341; EC 2.7.7.7]
- dnaQ (CINF_0755): DNA polymerase III, epsilon subunit [K02342; EC 2.7.7.7]
- CINF_1272: DEDDh 3'-5' exonuclease domain family protein [K02342; EC 2.7.7.7]
- priA (CINF_1034): primosomal protein N' [K04066; EC 5.6.2.4]

This pathway is Homologous recombination - Candidatus Campylobacter infans.
KEGG pathway cinf03440
Class: Genetic Information Processing > Replication and repair

Homologous recombination (HR) is essential for the accurate repair of DNA double-strand breaks (DSBs), potentially lethal lesions. HR takes place in the late S-G2 phase of the cell cycle and involves the generation of a single-stranded region of DNA, followed by strand invasion, formation of a Holliday junction, DNA synthesis using the intact strand as a template, branch migration and resolution. It is investigated that RecA/Rad51 family proteins play a central role. The breast cancer susceptibility protein Brca2 and the RecQ helicase BLM (Bloom syndrome mutated) are tumor suppressors that maintain genome integrity, at least in part, through HR.
